Pyruvate fermentation in Segatella copri

Class: Fermentation. Proteins placed by automatic annotation (unreviewed entries).

Sub-pathway: formate from pyruvate
Step 1 of 1: formate C-acetyltransferase (EC 2.3.1.54). Genes: pflB (F7D20_02450, A0A6A7W8R6)
  formate + acetyl-CoA = pyruvate + CoA [RHEA:11844]
